# Protein biosynthesis > mRNA quality control > NMD Nonsense-Mediated Decay

Organism: Zostera marina
Source: MapMan bin assignment (PLAZA 5.0)

Protein biosynthesis > mRNA quality control > NMD Nonsense-Mediated Decay > eRF1-eRF3 aberrant mRNA detection complex (4):
Zosma03g26740, Zosma04g16510, Zosma04g16540, Zosma04g16580

Protein biosynthesis > mRNA quality control > NMD Nonsense-Mediated Decay > SMG1C protein kinase complex (3):
Zosma01g31650, Zosma05g30820, Zosma06g02330

Protein biosynthesis > mRNA quality control > NMD Nonsense-Mediated Decay > effector protein (UPF1) (1):
- Zosma02g14700

Protein biosynthesis > mRNA quality control > NMD Nonsense-Mediated Decay > co-effector protein (UPF2) (1):
- Zosma03g00880

Protein biosynthesis > mRNA quality control > NMD Nonsense-Mediated Decay > co-effector protein (UPF3) (1):
- Zosma04g14480

Protein biosynthesis > mRNA quality control > NMD Nonsense-Mediated Decay > effector protein (SMG7) (2):
Zosma01g32590, Zosma04g24780

Identifier: 17.3.2
Parent bin: Protein biosynthesis > mRNA quality control
Child terms with annotated genes: Protein biosynthesis > mRNA quality control > NMD Nonsense-Mediated Decay > eRF1-eRF3 aberrant mRNA detection complex (4); Protein biosynthesis > mRNA quality control > NMD Nonsense-Mediated Decay > SMG1C protein kinase complex (3); Protein biosynthesis > mRNA quality control > NMD Nonsense-Mediated Decay > effector protein (UPF1) (1); Protein biosynthesis > mRNA quality control > NMD Nonsense-Mediated Decay > co-effector protein (UPF2) (1); Protein biosynthesis > mRNA quality control > NMD Nonsense-Mediated Decay > co-effector protein (UPF3) (1); Protein biosynthesis > mRNA quality control > NMD Nonsense-Mediated Decay > effector protein (SMG7) (2)
